Organism: Marchantia polymorpha
Source: MapMan bin assignment (MapMan store resource 538)

Genes assigned to this bin (2):
- mapoly0057s0006
- mapoly0055s0115

MapMan bin: Photosynthesis > calvin cycle > glyceraldehyde 3-phosphate dehydrogenase (GAPDH) activity > glyceraldehyde 3-phosphate dehydrogenase (GAPDH)
Identifier: 1.2.3.1
Parent bin: Photosynthesis > calvin cycle > glyceraldehyde 3-phosphate dehydrogenase (GAPDH) activity
